Ribosome 30S subunit in Phocaeicola salanitronis DSM 18170

Genome GCF_000190575.1 (Bacteroidota); 21 of 21 orthologous groups present.

- RpsA, Ribosomal protein S1 (COG0539): BACSA_RS04875 (WP_013617002.1, 596 aa)
- RpsB, Ribosomal protein S2 (COG0052): BACSA_RS09465 (WP_013617885.1, 279 aa)
- RpsC, Ribosomal protein S3 (COG0092): BACSA_RS10070 (WP_013618000.1, 243 aa)
- RpsD, Ribosomal protein S4 or related protein (COG0522): BACSA_RS09975 (WP_013617980.1, 201 aa)
- RpsE, Ribosomal protein S5 (COG0098): BACSA_RS10015 (WP_013617989.1, 171 aa)
- RpsF, Ribosomal protein S6 (COG0360): BACSA_RS05100 (WP_013617047.1, 115 aa)
- RpsG, Ribosomal protein S7 (COG0049): BACSA_RS10115 (WP_013618008.1, 158 aa)
- RpsH, Ribosomal protein S8 (COG0096): BACSA_RS10030 (WP_013617992.1, 131 aa)
- RpsI, Ribosomal protein S9 (COG0103): BACSA_RS09470 (WP_013617886.1, 128 aa)
- RpsJ, Ribosomal protein S10 (COG0051): BACSA_RS10105 (WP_005941888.1, 101 aa)
- RpsK, Ribosomal protein S11 (COG0100): BACSA_RS09980 (WP_013617981.1, 129 aa)
- RpsL, Ribosomal protein S12 (COG0048): BACSA_RS10120 (WP_013618009.1, 135 aa)
- RpsM, Ribosomal protein S13 (COG0099): BACSA_RS09985 (WP_013617982.1, 126 aa)
- RpsN, Ribosomal protein S14 (COG0199): BACSA_RS10035 (WP_013617993.1, 99 aa)
- RpsO, Ribosomal protein S15P/S13E (COG0184): BACSA_RS11115 (WP_013618202.1, 89 aa)
- RpsP, Ribosomal protein S16 (COG0228): BACSA_RS06790 (WP_013617361.1, 183 aa)
- RpsQ, Ribosomal protein S17 (COG0186): BACSA_RS10055 (WP_013617997.1, 85 aa)
- RpsR, Ribosomal protein S18 (COG0238): BACSA_RS05095 (WP_013617046.1, 89 aa)
- RpsS, Ribosomal protein S19 (COG0185): BACSA_RS10080 (WP_013618002.1, 89 aa)
- RpsT, Ribosomal protein S20 (COG0268): BACSA_RS10295 (WP_013618045.1, 84 aa)
- RpsU, Ribosomal protein S21 (COG0828): BACSA_RS12590 (WP_013618469.1, 63 aa)
